Organism: Mus musculus (translated from human by orthology)

Regulation collected from pathway and interaction resources:
Egln1 (Egl nine homolog 1) activates [this gene product] [BioGRID, HINT, HPRD, InnateDB, IntAct, Lit-BM-17, SPIKE, Wang; PMID 19208626, 16407130, 17353276, 19147576, 30487161, 37449559, 38418569, 15474027, 23275444, 12788921]
Egln3 activates [this gene product] [HINT, HPRD, InnateDB, Lit-BM-17, SPIKE, Wang; PMID 15474027, 17353276, 17684156, 23275444, 12788921]
Prkd1 (Serine/threonine-protein kinase D1) acts on [this gene product] [HPRD, PhosphoSite, Sparser, iPTMnet; PMID 17024177, 23707522, 33251216]
Csnk1d (Casein kinase I isoform delta) acts on [this gene product] [ELM, PhosphoSite; PMID 27686097, 34285132]
Egln2 (Prolyl hydroxylase EGLN2) activates [this gene product] [HPRD, KEGG, SPIKE, Wang; PMID 15474027, 12788921]
Hif1an (Hypoxia-inducible factor 1-alpha inhibitor) inhibits (majority of sources) or activates [this gene product] [SPIKE, Wang; PMID 12573436, 12080085]
Mapk3 (Mitogen-activated protein kinase 3) activates [this gene product] [PhosphoSite, SIGNOR; PMID 30962349, 35191554]
Mapk1 (Mitogen-activated protein kinase 1) activates [this gene product] [PhosphoSite, SIGNOR; PMID 35191554]
Pdk1 ([Pyruvate dehydrogenase (acetyl-transferring)] kinase isozyme 1, mitochondrial) acts on [this gene product] [HPRD, PhosphoSite, SPIKE; PMID 17024177]
Pdpk1 (3-phosphoinositide-dependent protein kinase 1) acts on [this gene product] [PhosphoSite, iPTMnet; PMID 17024177]
Pim1 (Serine/threonine-protein kinase pim-1) activates [this gene product] [SIGNOR; PMID 34211090]
Signalling regulators without a cited paper, each activates [this gene product]: Apex1 [Wang]
E2f4 (Transcription factor E2F4) induces transcription of [this gene product] [DoRothEA-A, HTRI, HTRIdb, PAZAR, ReMap, DoRothEA confidence A; PMID 11799066, 17531812]
Hif3a (Hypoxia-inducible factor 3-alpha) represses transcription of [this gene product] [GEREDB, SIGNOR, TRRUST, DoRothEA confidence D; PMID 19755485, 21479871]
Sp1 induces transcription of [this gene product] [ExTRI, NTNU.Curated, ReMap, DoRothEA confidence D; PMID 16394508, 17202795]
Sp3 (Transcription factor Sp3) induces transcription of [this gene product] [ExTRI, NTNU.Curated; PMID 16394508, 17202795]
Ar (Androgen receptor) regulates transcription of [this gene product] [HTRIdb; PMID 20610535]
Hoxa1 induces transcription of [this gene product] [TRRUST, DoRothEA confidence D; PMID 17213808]
Rela (Transcription factor p65) induces transcription of [this gene product] [HOCOMOCO, TRRUST, DoRothEA confidence A; PMID 20495570]
Usf2 (Upstream stimulatory factor 2) induces transcription of [this gene product] [TRRUST, DoRothEA confidence D; PMID 23991099]
Yy1 (Transcriptional repressor protein YY1) represses transcription of [this gene product] [ReMap, TRRUST, DoRothEA confidence A; PMID 19483472]
Phosphorylation at Thr324 by Prkd1 [HPRD, KEA, PhosphoSite, Sparser; PMID 17024177, 23707522, 33251216]; Pdpk1 [PhosphoSite]; Pdk1 [HPRD, PhosphoSite]
Binding partners, no direction known: Apc [SPIKE; PMID 20936779]; Arnt [BioGRID, DIP, HINT, HPRD, IntAct, KEGG, Lit-BM-17, MPPI, SPIKE, Wang; PMID 15192019, 19129502, 32461361, 19196990, 23434853, 11018023, 14668441, 16181639, 19845609, 19950993, 23363003, 23796364, 25627682, 26160453, 26226049, 27595393, 27635045, 37403966, 9079689, 9113979, 9576906, 9704006, 23275444]; Arnt2 [Lit-BM-17, Wang; PMID 20211142, 23275444]; Bmal1 [HINT, HPRD, HuRI, Lit-BM-17, SPIKE; PMID 11018023, 9576906]; Bmal2 [HINT, HPRD, HuRI, SPIKE; PMID 11018023]; Crebbp [KEGG, SPIKE, Wang; PMID 8917528]; Eif3e [HPRD, InnateDB, IntAct, Lit-BM-17; PMID 17324924]; Ep300 [HPRD, SPIKE, Wang; PMID 15261140, 17145710, 8917528]; [this gene product] [HINT, Lit-BM-17; PMID 26226049, 23275444, 23661758]; Fbp1 [DIP, IntAct; PMID 25043030]; Ikbkg [HINT, SPIKE; PMID 15653678, 26500060]; Mef2c [SPIKE; PMID 20936779]; Smad3 [BioGRID, HPRD, Lit-BM-17, SPIKE; PMID 21057546, 15231748, 25241761, 16189514]; Tgfa [KEGG]; Tgfb1 [KEGG]; Vegfd [KEGG]; Vhl [BioGRID, HINT, HPRD, IntAct, LMPID, Lit-BM-17, SPIKE; PMID 17967880, 26735578, 10823831, 11292862, 17986458, 30135421, 30487161, 14691554, 10353251, 10878807, 11331613, 12604794, 15611064, 17339318, 21685897, 23401859, 25500545, 26342197]

Target: Epas1
Identifier: P97481
Protein name: Endothelial PAS domain-containing protein 1